2-deoxy-D-ribose 1-phosphate degradation in Dissoconium aciculare CBS 342.82

Class: Carbohydrate degradation. Proteins placed by automatic annotation (unreviewed entries).

Sub-pathway: D-glyceraldehyde 3-phosphate and acetaldehyde from 2-deoxy-alpha-D-ribose 1-phosphate
Step 2 of 2: deoxyribose-phosphate aldolase (EC 4.1.2.4). Genes: K489DRAFT_384092 (A0A6J3LV83)
  2-deoxy-D-ribose 5-phosphate = D-glyceraldehyde 3-phosphate + acetaldehyde [RHEA:12821]
